Homologous recombination - Vigna radiata (mung bean)
KEGG pathway vra03440
Organism: Vigna radiata (mung bean) (Eukaryotes > Plants > Eudicots > Pea family)
Derived from the reference map by orthology, which does not show that the pathway is active here.
Class: Genetic Information Processing > Replication and repair

Interactions and regulation (reference wiring, genes placed by orthology):
106778297 [RAD50] binds 106780307 [MRE11].
106778297 [RAD50] is linked to 106765316 [NBN] (relation type not given).
106764640 [BRIP1] binds 106763050 [TOPBP1]/106772785 [TOPBP1].
106761254 [BABAM] binds 106762819 [BRE] and 106759759 [BRCC3].
106779926 [BRCA2] binds 106761081 [SHFM1]/106764152 [SHFM1].

Genes:
106767192: single-stranded DNA-binding protein, mitochondrial [K03111]
106755202: DNA repair protein recA homolog 1, chloroplastic [K03553]
106760969: DNA repair protein recA homolog 3, mitochondrial-like [K03553]
106766917: DNA repair protein recA homolog 3, mitochondrial isoform X1 [K03553]
106764943: DNA polymerase I A, chloroplastic/mitochondrial [K02335; EC 2.7.7.7]
106776065: DNA polymerase I B, chloroplastic/mitochondrial [K02335; EC 2.7.7.7]
106777880: ATP-dependent DNA helicase homolog RECG, chloroplastic isoform X1 [K03655; EC 5.6.2.4]
106778297: DNA repair protein RAD50 [K10866; EC 3.6.-.-]
106780307: double-strand break repair protein MRE11 isoform X2 [K10865]
106765316: nijmegen breakage syndrome 1 protein [K10867]
106761920: serine/threonine-protein kinase ATM isoform X1 [K04728; EC 2.7.11.1]
106757946: BRCA1-associated RING domain protein 1 isoform X1 [K10683]
106776217: protein BREAST CANCER SUSCEPTIBILITY 1 homolog [K10683]
106764640: Fanconi anemia group J protein homolog isoform X1 [K15362; EC 5.6.2.3]
106763050: DNA topoisomerase 2-binding protein 1-A isoform X1 [K10728]
106772785: BRCT domain-containing protein At4g02110 [K10728]
106761254: uncharacterized protein LOC106761254 [K20776]
106762819: BRISC and BRCA1-A complex member 2 [K12173]
106759759: lys-63-specific deubiquitinase BRCC36 [K11864; EC 3.4.19.-]
106779926: protein BREAST CANCER SUSCEPTIBILITY 2 homolog [K08775]
106761081: protein DSS1 HOMOLOG ON CHROMOSOME V [K10881]
106764152: protein DSS1 HOMOLOG ON CHROMOSOME V-like [K10881]
106762300: replication protein [K07466]
106765514: replication protein [K07466]
106778052: replication protein [K07466]
106764059: replication protein [K10739]
106767348: replication protein [K10739]
106757309: replication protein [K10740]
106771438: replication protein [K10740]
106767247: DNA repair protein RAD51 homolog [K04482]
106758616: DNA repair protein RAD51 homolog 2 isoform X2 [K10869]
106770998: DNA repair protein RAD51 homolog 3 [K10870]
106754302: DNA repair protein RAD51 homolog 4 isoform X2 [K10871]
106778291: DNA repair protein XRCC2 homolog isoform X1 [K10879]
106758811: DNA repair protein XRCC3 homolog [K10880]
106753768: protein CHROMATIN REMODELING 35-like isoform X3 [K10875; EC 5.6.2.-]
106756541: protein CHROMATIN REMODELING 35 [K10875; EC 5.6.2.-]
106765360: SNF2 domain-containing protein CLASSY 2 [K10875; EC 5.6.2.-]
106776999: protein CHROMATIN REMODELING 25 [K10875; EC 5.6.2.-]
106779481: SNF2 domain-containing protein CLASSY 4-like [K10875; EC 5.6.2.-]
106779483: SNF2 domain-containing protein CLASSY 3-like [K10875; EC 5.6.2.-]
106779647: DNA polymerase delta catalytic subunit [K02327; EC 2.7.7.7]
106756798: DNA polymerase delta small subunit isoform X1 [K02328]
106778130: uncharacterized protein LOC106778130 [K03504]
106752850: uncharacterized protein LOC106752850 [K03505]
106759660: ATP-dependent DNA helicase Q-like 3 isoform X1 [K10901; EC 5.6.2.4]
106776171: ATP-dependent DNA helicase Q-like 4A [K10901; EC 5.6.2.4]
106778290: DNA topoisomerase 3-beta isoform X1 [K03165; EC 5.6.2.1]
106779645: DNA topoisomerase 3-alpha isoform X1 [K03165; EC 5.6.2.1]
106762581: crossover junction endonuclease MUS81 isoform X1 [K08991; EC 3.1.22.-]
106773647: crossover junction endonuclease EME1B [K10882; EC 3.1.22.-]
